Cell cycle organisation > DNA replication > initiation
Zea mays, MapMan bin assignment (PLAZA 5.0)

Identifier: 13.2.2
Parent bin: Cell cycle organisation > DNA replication
Child terms with annotated genes: Cell cycle organisation > DNA replication > initiation > auxiliary factor (CDC45) (2); Cell cycle organisation > DNA replication > initiation > MCM8-9 auxiliary complex (1); Cell cycle organisation > DNA replication > initiation > CDC45-recruitment factor (MCM10) (1); Cell cycle organisation > DNA replication > initiation > replicated DNA checkpoint protein (TopBP1) (2); Cell cycle organisation > DNA replication > initiation > GINS DNA replication fork maintenance complex (7)

Cell cycle organisation > DNA replication > initiation > auxiliary factor (CDC45) (2):
- LOC100383027 (cell division cycle 45)
- LOC103651672 (cell division control protein 45 homolog)

Cell cycle organisation > DNA replication > initiation > MCM8-9 auxiliary complex (1):
LOC103631348

Cell cycle organisation > DNA replication > initiation > CDC45-recruitment factor (MCM10) (1):
LOC100279993

Cell cycle organisation > DNA replication > initiation > replicated DNA checkpoint protein (TopBP1) (2):
LOC100216554, LOC103634545

Cell cycle organisation > DNA replication > initiation > GINS DNA replication fork maintenance complex (7):
- LOC100193079 (uncharacterized LOC100193079)
- LOC100280623 (uncharacterized LOC100280623)
- LOC100280879 (TTN10)
- LOC100283372 (uncharacterized LOC100283372)
- LOC100285950 (TTN10)
- Zm00001eb143530
- Zm00001eb401350
